L-asparagine biosynthesis in Thermobrachium celere DSM 8682

Class: Amino-acid biosynthesis. Proteins placed by automatic annotation (unreviewed entries).

Sub-pathway: L-asparagine from L-aspartate (ammonia route)
Step 1 of 1: aspartate--ammonia ligase (EC 6.3.1.1). Genes: asnA (TCEL_01062, R7RU27)
  L-aspartate + NH4(+) + ATP = L-asparagine + AMP + diphosphate + H(+) [RHEA:11372]
